MapMan bin: Chromatin organisation > post-translational histone modification > PRC1 bifunctional histone ubiquitination and methylation reader complex > core components > modification writer component BMI1
Species: Panicum hallii
Database: MapMan bin assignment (PLAZA 5.0)
Identifier: 12.3.6.1.1
Parent bin: Chromatin organisation > post-translational histone modification > PRC1 bifunctional histone ubiquitination and methylation reader complex > core components

Genes assigned to this bin (4):
Pahal.3G487800 Pahal.9G050200 Pahal.9G092700 Pahal.9G160900
